# Chromatin organisation > nucleosome remodeling > SWI/SNF chromatin remodeling complexes > plant-specific components > component LFR

Organism: Zoysia japonica ssp. nagirizaki
Source: MapMan bin assignment (PLAZA 5.0)

Genes assigned to this bin (1):
- Zjn_sc00017.1.g01840.1.sm.mkhc

Identifier: 12.4.1.3.1
Parent bin: Chromatin organisation > nucleosome remodeling > SWI/SNF chromatin remodeling complexes > plant-specific components
